Peptidoglycan biosynthesis - Varunaivibrio sulfuroxidans
KEGG pathway vsu00550
Organism: Varunaivibrio sulfuroxidans (Prokaryotes > Bacteria > Alphaproteobacteria > Varunaivibrio)
The steps and any description are KEGG's general ones. This genome's genes are matched to them by orthology.
Class: Metabolism > Glycan biosynthesis and metabolism

## Reactions
- UDP-N-acetyl-alpha-D-glucosamine => UDP-N-acetyl-3-(1-carboxyvinyl)-D-glucosamine. Phosphoenolpyruvate + UDP-N-acetyl-alpha-D-glucosamine <=> UDP-N-acetyl-3-(1-carboxyvinyl)-D-glucosamine + Orthophosphate (R00660, EC 2.5.1.7). Catalysed by UDP-N-acetylglucosamine 1-carboxyvinyltransferase: murA (P3M64_00400).
- UDP-N-acetyl-3-(1-carboxyvinyl)-D-glucosamine => UDP-N-acetylmuramate. UDP-N-acetylmuramate + NAD+ <=> UDP-N-acetyl-3-(1-carboxyvinyl)-D-glucosamine + NADH + H+ (R03191, EC 1.3.1.98). Catalysed by UDP-N-acetylmuramate dehydrogenase: murB (P3M64_13440).
- UDP-N-acetylmuramate => UDP-N-acetylmuramoyl-L-alanine. ATP + UDP-N-acetylmuramate + L-Alanine <=> ADP + Orthophosphate + UDP-N-acetylmuramoyl-L-alanine (R03193, EC 6.3.2.8). Catalysed by UDP-N-acetylmuramate--alanine ligase: murC (P3M64_13435).
- UDP-N-acetylmuramoyl-L-alanine => UDP-N-acetylmuramoyl-L-alanyl-D-glutamate. ATP + UDP-N-acetylmuramoyl-L-alanine + D-Glutamate <=> ADP + Orthophosphate + UDP-N-acetylmuramoyl-L-alanyl-D-glutamate (R02783, EC 6.3.2.9). Catalysed by UDP-N-acetylmuramoylalanine--D-glutamate ligase: P3M64_12295, murD (P3M64_01855).
- UDP-N-acetylmuramoyl-L-alanyl-gamma-D-glutamyl-L-lysine + D-Alanyl-D-alanine => UDPMurNAc(oyl-L-Ala-D-gamma-Glu-L-Lys-D-Ala-D-Ala). ATP + UDP-N-acetylmuramoyl-L-alanyl-gamma-D-glutamyl-L-lysine + D-Alanyl-D-alanine <=> ADP + Orthophosphate + UDPMurNAc(oyl-L-Ala-D-gamma-Glu-L-Lys-D-Ala-D-Ala) (R04573, EC 6.3.2.10). Catalysed by UDP-N-acetylmuramoyl-tripeptide--D-alanyl-D-alanine ligase: murF (P3M64_13415).
- UDPMurNAc(oyl-L-Ala-D-gamma-Glu-L-Lys-D-Ala-D-Ala) + di-trans,poly-cis-Undecaprenyl phosphate => MurAc(oyl-L-Ala-D-gamma-Glu-L-Lys-D-Ala-D-Ala)-diphospho-undecaprenol. UDPMurNAc(oyl-L-Ala-D-gamma-Glu-L-Lys-D-Ala-D-Ala) + di-trans,poly-cis-Undecaprenyl phosphate <=> UMP + MurAc(oyl-L-Ala-D-gamma-Glu-L-Lys-D-Ala-D-Ala)-diphospho-undecaprenol (R05629, EC 2.7.8.13). Catalysed by phospho-N-acetylmuramoyl-pentapeptide-transferase: mraY (P3M64_13420).
- MurAc(oyl-L-Ala-D-gamma-Glu-L-Lys-D-Ala-D-Ala)-diphospho-undecaprenol => Undecaprenyl-diphospho-N-acetylmuramoyl-(N-acetylglucosamine)-L-alanyl-gamma-D-glutamyl-L-lysyl-D-alanyl-D-alanine. MurAc(oyl-L-Ala-D-gamma-Glu-L-Lys-D-Ala-D-Ala)-diphospho-undecaprenol + UDP-N-acetyl-alpha-D-glucosamine <=> Undecaprenyl-diphospho-N-acetylmuramoyl-(N-acetylglucosamine)-L-alanyl-gamma-D-glutamyl-L-lysyl-D-alanyl-D-alanine + UDP (R05662, EC 2.4.1.227). Catalysed by UDP-N-acetylglucosamine--N-acetylmuramyl-(pentapeptide) pyrophosphoryl-undecaprenol N-acetylglucosamine transferase: murG (P3M64_13430).
- UDP-N-acetylmuramoyl-L-alanyl-D-glutamate => UDP-N-acetylmuramoyl-L-alanyl-gamma-D-glutamyl-meso-2,6-diaminopimelate. ATP + UDP-N-acetylmuramoyl-L-alanyl-D-glutamate + meso-2,6-Diaminoheptanedioate <=> ADP + Orthophosphate + UDP-N-acetylmuramoyl-L-alanyl-gamma-D-glutamyl-meso-2,6-diaminopimelate (R02788, EC 6.3.2.13). Catalysed by UDP-N-acetylmuramoyl-L-alanyl-D-glutamate--2,6-diaminopimelate ligase: P3M64_13410.
- UDP-N-acetylmuramoyl-L-alanyl-gamma-D-glutamyl-meso-2,6-diaminopimelate + D-Alanyl-D-alanine => UDP-N-acetylmuramoyl-L-alanyl-D-glutamyl-6-carboxy-L-lysyl-D-alanyl-D-alanine. ATP + UDP-N-acetylmuramoyl-L-alanyl-gamma-D-glutamyl-meso-2,6-diaminopimelate + D-Alanyl-D-alanine <=> ADP + Orthophosphate + UDP-N-acetylmuramoyl-L-alanyl-D-glutamyl-6-carboxy-L-lysyl-D-alanyl-D-alanine (R04617, EC 6.3.2.10). Catalysed by UDP-N-acetylmuramoyl-tripeptide--D-alanyl-D-alanine ligase: murF.
- UDP-N-acetylmuramoyl-L-alanyl-D-glutamyl-6-carboxy-L-lysyl-D-alanyl-D-alanine + di-trans,poly-cis-Undecaprenyl phosphate => Undecaprenyl-diphospho-N-acetylmuramoyl-L-alanyl-D-glutamyl-meso-2,6-diaminopimeloyl-D-alanyl-D-alanine. UDP-N-acetylmuramoyl-L-alanyl-D-glutamyl-6-carboxy-L-lysyl-D-alanyl-D-alanine + di-trans,poly-cis-Undecaprenyl phosphate <=> UMP + Undecaprenyl-diphospho-N-acetylmuramoyl-L-alanyl-D-glutamyl-meso-2,6-diaminopimeloyl-D-alanyl-D-alanine (R05630, EC 2.7.8.13). Catalysed by phospho-N-acetylmuramoyl-pentapeptide-transferase: mraY.
- Undecaprenyl-diphospho-N-acetylmuramoyl-L-alanyl-D-glutamyl-meso-2,6-diaminopimeloyl-D-alanyl-D-alanine => Undecaprenyl-diphospho-N-acetylmuramoyl-(N-acetylglucosamine)-L-alanyl-D-glutamyl-meso-2,6-diaminopimeloyl-D-alanyl-D-alanine. Undecaprenyl-diphospho-N-acetylmuramoyl-L-alanyl-D-glutamyl-meso-2,6-diaminopimeloyl-D-alanyl-D-alanine + UDP-N-acetyl-alpha-D-glucosamine <=> Undecaprenyl-diphospho-N-acetylmuramoyl-(N-acetylglucosamine)-L-alanyl-D-glutamyl-meso-2,6-diaminopimeloyl-D-alanyl-D-alanine + UDP (R05032, EC 2.4.1.227). Catalysed by UDP-N-acetylglucosamine--N-acetylmuramyl-(pentapeptide) pyrophosphoryl-undecaprenol N-acetylglucosamine transferase: murG.
- UDP-N-acetyl-3-(1-carboxyvinyl)-D-glucosamine => UDP-N-acetylmuramate. UDP-N-acetylmuramate + NADP+ <=> UDP-N-acetyl-3-(1-carboxyvinyl)-D-glucosamine + NADPH + H+ (R03192, EC 1.3.1.98). Catalysed by UDP-N-acetylmuramate dehydrogenase: murB.
- D-Alanine <=> D-Alanyl-D-alanine. ATP + 2 D-Alanine <=> ADP + Orthophosphate + D-Alanyl-D-alanine (R01150, EC 6.3.2.4). Catalysed by D-alanine-D-alanine ligase: P3M64_13445.
- trans,trans-Farnesyl diphosphate => di-trans,poly-cis-Undecaprenyl diphosphate. trans,trans-Farnesyl diphosphate + 8 Isopentenyl diphosphate <=> di-trans,poly-cis-Undecaprenyl diphosphate + 8 Diphosphate (R06447, EC 2.5.1.31). Catalysed by undecaprenyl diphosphate synthase: P3M64_03215.
- di-trans,poly-cis-Undecaprenyl diphosphate => di-trans,poly-cis-Undecaprenyl phosphate. di-trans,poly-cis-Undecaprenyl diphosphate + H2O <=> di-trans,poly-cis-Undecaprenyl phosphate + Orthophosphate (R05627, EC 3.6.1.27). Catalysed by undecaprenyl-diphosphatase: P3M64_07530; undecaprenyl-diphosphatase: P3M64_07390.

## Other genes on the map
- P3M64_13225: penicillin-binding protein 1A [K05366; EC 2.4.99.28, 3.4.16.4]
- P3M64_07945: PBP1A family penicillin-binding protein [K05366; EC 2.4.99.28, 3.4.16.4]
- mrdA (P3M64_04325): penicillin-binding protein 2 [K05515; EC 3.4.16.4]
- P3M64_13405: penicillin-binding protein 2 [K03587; EC 3.4.16.4]
- P3M64_02125: D-alanyl-D-alanine carboxypeptidase [K07258; EC 3.4.16.4]
